Polyketide sugar unit biosynthesis - Kushneria phosphatilytica
KEGG pathway kuy00523
Organism: Kushneria phosphatilytica (Prokaryotes > Bacteria > other Gammaproteobacteria > Kushneria)
Genes are placed on KEGG's reference pathway by orthology. The organism may not use every step.
Class: Metabolism > Metabolism of terpenoids and polyketides

dTDP-L-Rha biosynthesis, Glc-1P => dTDP-L-Rha (module M00793, partly present)
(1) D-Glucose 1-phosphate => dTDP-glucose. dTTP + D-Glucose 1-phosphate <=> Diphosphate + dTDP-glucose (R02328, EC 2.7.7.24). Catalysed by glucose-1-phosphate thymidylyltransferase: rfbA (FY550_15510).
(2) dTDP-glucose => dTDP-4-oxo-6-deoxy-D-glucose. dTDP-glucose <=> dTDP-4-oxo-6-deoxy-D-glucose + H2O (R06513, EC 4.2.1.46). Catalysed by dTDP-glucose 4,6-dehydratase: rfbB (FY550_05100), rfbB (FY550_15505).
(3) dTDP-4-oxo-6-deoxy-D-glucose => dTDP-4-dehydro-beta-L-rhamnose. Reaction R06514. No gene is listed for this step.
(4) dTDP-4-dehydro-beta-L-rhamnose => dTDP-L-rhamnose. dTDP-L-rhamnose + NADP+ <=> dTDP-4-dehydro-beta-L-rhamnose + NADPH + H+ (R02777, EC 1.1.1.133). Catalysed by dTDP-4-dehydrorhamnose reductase: FY550_13860.
